Transport, extracellular in Corynebacterium ammoniagenes DSM 20306
Subsystem of AGORA2 Corynebacterium ammoniagenes DSM 20306, a genome-scale metabolic model of Corynebacterium ammoniagenes DSM 20306, version 2.01. It holds 138 reactions and 89 genes.

1. 2-Hydroxyphenylacetate transport in via proton symport reversible (2HYOXPLACt2r)
   2-Hydroxyphenylacetate [extracellular space] + H+ [extracellular space] <-> 2-Hydroxyphenylacetate [cytosol] + H+ [cytosol]

2. L-Dopa transport in via proton symport (34DHPHEt2)
   L-dopa [extracellular space] + H+ [extracellular space] -> L-dopa [cytosol] + H+ [cytosol]

3. 3-Methyl-2-oxopentanoate transport via proton symport reversible (3MOPt2r)
   3-methyl-2-oxopentanoate [extracellular space] + H+ [extracellular space] <-> 3-methyl-2-oxopentanoate [cytosol] + H+ [cytosol]

4. 4-aminobenzoic acid transport via proton symport (4ABZt2)
   4-Aminobenzoate [extracellular space] + H+ [extracellular space] -> 4-Aminobenzoate [cytosol] + H+ [cytosol]

5. L-Dopa transport in via proton symport (5HTRPt2)
   5-hydroxy-L-tryptophan [extracellular space] + H+ [extracellular space] -> 5-hydroxy-L-tryptophan [cytosol] + H+ [cytosol]

6. Transport of 4-Aminobutyrate  via Proton Symport, Reversible (ABUTt2r)
   4-Aminobutanoate [extracellular space] + H+ [extracellular space] <-> 4-Aminobutanoate [cytosol] + H+ [cytosol]
   Genes: g.2775.peg.1905 or g.2775.peg.1851 or g.2775.peg.133
   MetaNetX MNXR94994

7. N-Acetyl-D-glucosamine transport via PEP:Pyr PTS (ACGApts), EC 2.7.1.69
   N-acetyl-D-glucosamine [extracellular space] + Phosphoenolpyruvate [cytosol] -> N-acetyl-D-glucosamine 6-phosphate(2-) [cytosol] + Pyruvate [cytosol]
   Genes: g.2775.peg.1954 and g.2775.peg.1511 and g.2775.peg.868 and g.2775.peg.868
   MetaNetX MNXR81468

8. acetate transporter (ACtr)
   Acetate [extracellular space] <-> Acetate [cytosol]

9. L-alanyl-L-aspartate transport via ABC system (ALAASPabc)
   L-alanyl-L-aspartate [extracellular space] + ATP [cytosol] + H2O [cytosol] -> ADP [cytosol] + L-alanyl-L-aspartate [cytosol] + H+ [cytosol] + phosphate [cytosol]
   Genes: g.2775.peg.1938 or g.2775.peg.1137
   MetaNetX MNXR66728

10. L-alanyl-L-glutamine transport via ABC system (ALAGLNabc)
   L-alanyl-L-glutamine [extracellular space] + ATP [cytosol] + H2O [cytosol] -> ADP [cytosol] + L-alanyl-L-glutamine [cytosol] + H+ [cytosol] + phosphate [cytosol]
   Genes: g.2775.peg.1938 or g.2775.peg.1137
   MetaNetX MNXR66733

11. L-alanyl-L-glutamate transport via ABC system (ALAGLUabc)
   L-alanyl-L-glutamate [extracellular space] + ATP [cytosol] + H2O [cytosol] -> ADP [cytosol] + L-alanyl-L-glutamate [cytosol] + H+ [cytosol] + phosphate [cytosol]
   Genes: g.2775.peg.1938 or g.2775.peg.1137
   MetaNetX MNXR27782

12. L-alanylglycine transport via ABC system (ALAGLYabc)
   L-alanylglycine [extracellular space] + ATP [cytosol] + H2O [cytosol] -> ADP [cytosol] + L-alanylglycine [cytosol] + H+ [cytosol] + phosphate [cytosol]
   Genes: g.2775.peg.1938 or g.2775.peg.1137
   MetaNetX MNXR66734

13. L-alanyl-L-histidine transport via ABC system (ALAHISabc)
   L-alanyl-L-histidine [extracellular space] + ATP [cytosol] + H2O [cytosol] -> ADP [cytosol] + L-alanyl-L-histidine [cytosol] + H+ [cytosol] + phosphate [cytosol]
   Genes: g.2775.peg.1938 or g.2775.peg.1137
   MetaNetX MNXR66735

14. L-alanyl-L-leucine transport via ABC system (ALALEUabc)
   L-alanyl-L-leucine [extracellular space] + ATP [cytosol] + H2O [cytosol] -> ADP [cytosol] + L-alanyl-L-leucine [cytosol] + H+ [cytosol] + phosphate [cytosol]
   Genes: g.2775.peg.1938 or g.2775.peg.1137
   MetaNetX MNXR66736

15. Transport of Alanine via Pat4 (ALAPAT4te)
   L-alanine [extracellular space] <-> L-alanine [cytosol]
   Genes: 649754.3.1072.peg

16. L-alanyl-L-threonine transport via ABC system (ALATHRabc)
   L-alanyl-L-threonine [extracellular space] + ATP [cytosol] + H2O [cytosol] -> ADP [cytosol] + L-alanyl-L-threonine [cytosol] + H+ [cytosol] + phosphate [cytosol]
   Genes: g.2775.peg.1938 or g.2775.peg.1137
   MetaNetX MNXR79909

17. L-alanine transport in via proton symport (ALAt2)
   L-alanine [extracellular space] + H+ [extracellular space] -> L-alanine [cytosol] + H+ [cytosol]

18. Alanine-Sodium Symporter (ALAt4)
   L-alanine [extracellular space] + Sodium [extracellular space] -> L-alanine [cytosol] + Sodium [cytosol]
   Genes: g.2775.peg.804
   MetaNetX MNXR95692

19. arbutin transport via PEP:Pyr PTS (ARBTpts)
   Arbutin [extracellular space] + Phosphoenolpyruvate [cytosol] -> Arbutin 6-phosphate [cytosol] + Pyruvate [cytosol]
   Genes: g.2775.peg.1511 and unknown gene and g.2775.peg.1954 and unknown genes
   MetaNetX MNXR27756

20. L-asparagine reversible transport via proton symport (ASNt2r)
   L-asparagine [extracellular space] + H+ [extracellular space] <-> L-asparagine [cytosol] + H+ [cytosol]
   MetaNetX MNXR849

21. arsenite transport via diffusion (ASO3t)
   arsenite [extracellular space] <-> arsenite [cytosol]
   Genes: g.2775.peg.1429
   MetaNetX MNXR854

22. Arsenate transport via permease (ASO4t)
   arsenate [extracellular space] <-> arsenate [cytosol]
   Genes: g.2775.peg.1429
   MetaNetX MNXR66725

23. Transport of (R)-3-hydroxybutanoate [extraorganism-cytosol](passive) (BHBtp)
   (R)-3-hydroxybutyrate [extracellular space] <-> (R)-3-hydroxybutyrate [cytosol]
   Genes: g.2775.peg.1062
   MetaNetX MNXR29431

24. Biotin transport via ABC system (BTNabc)
   ATP [cytosol] + Biotin [extracellular space] + H2O [cytosol] -> ADP [cytosol] + Biotin [cytosol] + H+ [cytosol] + phosphate [cytosol]
   Genes: 649754.3.202_17.peg or 649754.3.203_18.peg or 649754.3.204_16.peg
   MetaNetX MNXR27598

25. butanesulfonate transport via ABC system (BUTSO3abc)
   ATP [cytosol] + butanesulfonate [extracellular space] + H2O [cytosol] -> ADP [cytosol] + butanesulfonate [cytosol] + H+ [cytosol] + phosphate [cytosol]
   Genes: g.2775.peg.1413 and g.2775.peg.1217 and g.2775.peg.1107
   MetaNetX MNXR55116

26. Calcium transport via proton antiport, irreversible (CAt4i)
   calcium(2+) [extracellular space] + H+ [cytosol] -> calcium(2+) [cytosol] + H+ [extracellular space]
   MetaNetX MNXR1036

27. cadmium transport out via antiport, reversible (CD2t6r)
   Cadmium [cytosol] + H+ [extracellular space] + potassium [extracellular space] <-> Cadmium [extracellular space] + H+ [cytosol] + potassium [cytosol]
   Genes: g.2775.peg.1261
   MetaNetX MNXR79902

28. potassium transport via uniport reversible (facilitated diffusion) (Kt1r)
   potassium [extracellular space] <-> potassium [cytosol]
   MetaNetX MNXR3189

29. Zinc transport out via antiport (ZN2t4)
   H+ [extracellular space] + potassium [extracellular space] + Zinc [cytosol] <-> H+ [cytosol] + potassium [cytosol] + Zinc [extracellular space]
   Genes: g.2775.peg.1261
   MetaNetX MNXR27629

30. zinc transport via ABC system (ZNabc), EC 3.6.3.5
   ATP [cytosol] + H2O [cytosol] + Zinc [extracellular space] -> ADP [cytosol] + H+ [cytosol] + phosphate [cytosol] + Zinc [cytosol]
   Genes: g.2775.peg.704 and g.2775.peg.662 and (g.2775.peg.601 or g.2775.peg.2358)
   MetaNetX MNXR5385

31. L-cysteinylglycine transport via ABC system (CGLYabc)
   ATP [cytosol] + L-cysteinylglycine [extracellular space] + H2O [cytosol] -> ADP [cytosol] + L-cysteinylglycine [cytosol] + H+ [cytosol] + phosphate [cytosol]
   Genes: g.2775.peg.1938 or g.2775.peg.1137
   MetaNetX MNXR1130

32. choline transport via proton symport, reversible (CHLt2r)
   Choline [extracellular space] + H+ [extracellular space] <-> Choline [cytosol] + H+ [cytosol]
   Genes: g.2775.peg.1171 or g.2775.peg.2287 or g.2775.peg.1222 or g.2775.peg.1722
   MetaNetX MNXR1146

33. citrate-Mg transport in via proton symport (CIT_Mgt)
   Citrate-Mg [extracellular space] + H+ [extracellular space] -> Citrate-Mg [cytosol] + H+ [cytosol]
   Genes: g.2775.peg.1667
   MetaNetX MNXR45600

34. CO2 Transporter via Diffusion (CO2t)
   CO2 [extracellular space] <-> CO2 [cytosol]
   MetaNetX MNXR96810

35. cobalt transport in/out via permease (no H+) (COBALTt5)
   Co2+ [cytosol] <-> Co2+ [extracellular space]
   Genes: g.2775.peg.1477
   MetaNetX MNXR82021

36. L-cysteine reversible transport via proton symport (CYSt2r)
   L-cysteine [extracellular space] + H+ [extracellular space] <-> L-cysteine [cytosol] + H+ [cytosol]

37. Copper transport via ABC system (Cuabc), EC 3.6.3.4
   ATP [cytosol] + Cu2+ [extracellular space] + H2O [cytosol] -> ADP [cytosol] + Cu2+ [cytosol] + H+ [cytosol] + phosphate [cytosol]
   MetaNetX MNXR19990

38. D-Alanine Transport via Proton Symport (DALAt2r)
   D-alanine [extracellular space] + H+ [extracellular space] <-> D-alanine [cytosol] + H+ [cytosol]
   Genes: g.2775.peg.552 or (unknown gene and g.2775.peg.552)
   MetaNetX MNXR97135

39. 2-dehydro-3-deoxy-D-gluconate transport via proton symport, reversible (DDGLCNt2r)
   2-Dehydro-3-deoxy-D-gluconate [extracellular space] + H+ [extracellular space] <-> 2-Dehydro-3-deoxy-D-gluconate [cytosol] + H+ [cytosol]
   Genes: g.2775.peg.2067
   MetaNetX MNXR1483

40. 2,3-dihydroxicinnamic acid transport in via proton symport reversible (DHCINNMt2r)
   2,3-dihydroxicinnamic acid [extracellular space] + H+ [extracellular space] <-> 2,3-dihydroxicinnamic acid [cytosol] + H+ [cytosol]

41. 3-(2,3-Dihydroxyphenyl)propanoate transport in via proton symport reversible (DHPPPNt2r)
   3-(2,3-Dihydroxyphenyl)propanoate [extracellular space] + H+ [extracellular space] <-> 3-(2,3-Dihydroxyphenyl)propanoate [cytosol] + H+ [cytosol]

42. Dopamine transport out via proton symport (DOPAt2)
   Dopamine [cytosol] + H+ [cytosol] -> Dopamine [extracellular space] + H+ [extracellular space]

43. Deoxyribose transport via ABC system (DRIBabc)
   ATP [cytosol] + 2-deoxy-D-ribose [extracellular space] + H2O [cytosol] -> ADP [cytosol] + 2-deoxy-D-ribose [cytosol] + H+ [cytosol] + phosphate [cytosol]
   Genes: g.2775.peg.1447 and g.2775.peg.1249 and g.2775.peg.1095 and unknown gene
   MetaNetX MNXR53371

44. d_Serine transport via proton symport (DSERt2r)
   H+ [extracellular space] + D-serine [extracellular space] <-> H+ [cytosol] + D-serine [cytosol]
   Genes: g.2775.peg.552
   MetaNetX MNXR1803

45. ethanesulfonate transport via ABC system (ETHSO3abc)
   ATP [cytosol] + ethanesulfonate [extracellular space] + H2O [cytosol] -> ADP [cytosol] + ethanesulfonate [cytosol] + H+ [cytosol] + phosphate [cytosol]
   Genes: g.2775.peg.1217 and g.2775.peg.1413 and g.2775.peg.1107
   MetaNetX MNXR68817

46. iron (III) transport via ABC system (FE3abc), EC 3.6.3.30
   ATP [cytosol] + Fe3+ [extracellular space] + H2O [cytosol] -> ADP [cytosol] + Fe3+ [cytosol] + H+ [cytosol] + phosphate [cytosol]
   MetaNetX MNXR2227

47. formate transport in via proton symport (FORt2r)
   Formate [extracellular space] + H+ [extracellular space] <-> Formate [cytosol] + H+ [cytosol]
   Genes: g.2775.peg.720
   MetaNetX MNXR2278

48. D-fructose transport via PEP:Pyr PTS (FRUpts)
   D-Fructose [extracellular space] + Phosphoenolpyruvate [cytosol] -> D-Fructose 1-phosphate [cytosol] + Pyruvate [cytosol]
   Genes: g.2775.peg.1392 and g.2775.peg.1954 and g.2775.peg.1392 and g.2775.peg.1511 and g.2775.peg.1392
   MetaNetX MNXR82881

49. fumarate reversible transport via symport (FUMt2r)
   Fumarate [extracellular space] + H+ [extracellular space] <-> Fumarate [cytosol] + H+ [cytosol]
   Genes: g.2775.peg.1903
   MetaNetX MNXR2345

50. Galactitol transport via PEP:Pyr PTS (GALTpts)
   galactitol [extracellular space] + Phosphoenolpyruvate [cytosol] -> Galactitol 1-phosphate [cytosol] + Pyruvate [cytosol]
   Genes: unknown genes and g.2775.peg.1954 and g.2775.peg.1511 and unknown gene
   MetaNetX MNXR2532

51. D-glucosamine transport via PEP:Pyr PTS (GAMpts)
   D-Glucosamine [extracellular space] + Phosphoenolpyruvate [cytosol] -> D-Glucosamine 6-phosphate [cytosol] + Pyruvate [cytosol]
   Genes: g.2775.peg.1511 and g.2775.peg.1954
   MetaNetX MNXR2545

52. Glycoaldehydye reversible transport (GCALDt)
   glycolaldehyde [extracellular space] <-> glycolaldehyde [cytosol]
   MetaNetX MNXR2566

53. D-gluconate transport via proton symport, reversible (GLCNt2r)
   D-gluconate [extracellular space] + H+ [extracellular space] <-> D-gluconate [cytosol] + H+ [cytosol]
   Genes: g.2775.peg.1298
   MetaNetX MNXR2667

54. D-glucose transport via ABC system (GLCabc), EC 3.6.3.17
   ATP [cytosol] + D-glucose [extracellular space] + H2O [cytosol] -> ADP [cytosol] + D-glucose [cytosol] + H+ [cytosol] + phosphate [cytosol]
   MetaNetX MNXR93922

55. D-glucose transport via PEP:Pyr PTS (GLCpts)
   D-glucose [extracellular space] + Phosphoenolpyruvate [cytosol] -> D-Glucose 6-phosphate [cytosol] + Pyruvate [cytosol]
   Genes: unknown genes and g.2775.peg.1954 and unknown gene and g.2775.peg.1511
   MetaNetX MNXR93928

56. L-glutamine transport via ABC system (GLNabc), EC 3.6.3.21
   ATP [cytosol] + L-glutamine [extracellular space] + H2O [cytosol] -> ADP [cytosol] + L-glutamine [cytosol] + H+ [cytosol] + phosphate [cytosol]
   Genes: g.2775.peg.292 and unknown genes
   MetaNetX MNXR2704

57. L-glutamate transport via proton symport, reversible (GLUt2r)
   L-glutamate [extracellular space] + H+ [extracellular space] <-> L-glutamate [cytosol] + H+ [cytosol]
   Genes: g.2775.peg.185
   MetaNetX MNXR31615

58. Glycyl-L-asparagine transport via ABC system (GLYASNabc)
   ATP [cytosol] + Glycyl-L-asparagine [extracellular space] + H2O [cytosol] -> ADP [cytosol] + Glycyl-L-asparagine [cytosol] + H+ [cytosol] + phosphate [cytosol]
   Genes: g.2775.peg.1938 or g.2775.peg.1137
   MetaNetX MNXR66738

59. Glycyl-L-aspartate transport via ABC system (GLYASPabc)
   ATP [cytosol] + Glycyl-L-aspartate [extracellular space] + H2O [cytosol] -> ADP [cytosol] + Glycyl-L-aspartate [cytosol] + H+ [cytosol] + phosphate [cytosol]
   Genes: g.2775.peg.1938 or g.2775.peg.1137
   MetaNetX MNXR66732

60. Glycine betaine transport via ABC system (GLYBabc)
   ATP [cytosol] + glycine betaine [extracellular space] + H2O [cytosol] -> ADP [cytosol] + glycine betaine [cytosol] + H+ [cytosol] + phosphate [cytosol]
   Genes: (g.2775.peg.1450 or g.2775.peg.2393) or g.2775.peg.2015 or g.2775.peg.2431
   MetaNetX MNXR2744

61. Gly-Cys ABC transporter (GLYCYSabc)
   ATP [cytosol] + Gly-Cys [extracellular space] + H2O [cytosol] -> ADP [cytosol] + Gly-Cys [cytosol] + H+ [cytosol] + phosphate [cytosol]
   Genes: g.2775.peg.1938 or g.2775.peg.1137
   MetaNetX MNXR29608

62. Glycyl-L-glutamine transport via ABC system (GLYGLNabc)
   ATP [cytosol] + Glycyl-L-glutamine [extracellular space] + H2O [cytosol] -> ADP [cytosol] + Glycyl-L-glutamine [cytosol] + H+ [cytosol] + phosphate [cytosol]
   Genes: g.2775.peg.1938 or g.2775.peg.1137
   MetaNetX MNXR66739

63. Glycyl-L-glutamate transport via ABC system (GLYGLUabc)
   ATP [cytosol] + Glycyl-L-glutamate [extracellular space] + H2O [cytosol] -> ADP [cytosol] + Glycyl-L-glutamate [cytosol] + H+ [cytosol] + phosphate [cytosol]
   Genes: g.2775.peg.1938 or g.2775.peg.1137
   MetaNetX MNXR66729

64. Transport of Glycylleucine by the Apical Pept1 Amino Acid Transporters (GLYLEUPEPT1tc)
   Glycylleucine [extracellular space] + H+ [extracellular space] -> Glycylleucine [cytosol] + H+ [cytosol]
   Genes: g.2775.peg.1938 or g.2775.peg.1137
   MetaNetX MNXR100350

65. Glycyl-L-methionine transport via ABC system (GLYMETabc)
   ATP [cytosol] + Glycyl-L-methionine [extracellular space] + H2O [cytosol] -> ADP [cytosol] + Glycyl-L-methionine [cytosol] + H+ [cytosol] + phosphate [cytosol]
   Genes: g.2775.peg.1938 or g.2775.peg.1137
   MetaNetX MNXR66730

66. Glycyl-L-phenylalanine transport via ABC system (GLYPHEabc)
   ATP [cytosol] + Glycylphenylalanine [extracellular space] + H2O [cytosol] -> ADP [cytosol] + Glycylphenylalanine [cytosol] + H+ [cytosol] + phosphate [cytosol]
   Genes: g.2775.peg.1938 or g.2775.peg.1137
   MetaNetX MNXR29610

67. Glycyl-L-proline transport via ABC system (GLYPROabc)
   ATP [cytosol] + Glycylproline [extracellular space] + H2O [cytosol] -> ADP [cytosol] + Glycylproline [cytosol] + H+ [cytosol] + phosphate [cytosol]
   Genes: g.2775.peg.1938 or g.2775.peg.1137
   MetaNetX MNXR27780

68. Glycyl-L-tyrosine transport via ABC system (GLYTYRabc)
   ATP [cytosol] + Glycyl-L-tyrosine [extracellular space] + H2O [cytosol] -> ADP [cytosol] + Glycyl-L-tyrosine [cytosol] + H+ [cytosol] + phosphate [cytosol]
   Genes: g.2775.peg.1938 or g.2775.peg.1137
   MetaNetX MNXR29611

69. Glycine Reversible Transport via Proton Symport (GLYt2r)
   Glycine [extracellular space] + H+ [extracellular space] <-> Glycine [cytosol] + H+ [cytosol]
   Genes: 649754.3.1072_7.peg
   MetaNetX MNXR100368

70. H2O Transport via Diffusion (H2Ot)
   H2O [extracellular space] <-> H2O [cytosol]
   MetaNetX MNXR98641

71. Heme transport via ABC system (HEMEti), EC 3.6.3.41
   ATP [cytosol] + H2O [cytosol] + Protoheme [extracellular space] -> ADP [cytosol] + H+ [cytosol] + Protoheme [cytosol] + phosphate [cytosol]
   MetaNetX MNXR76153

72. hexanesulfonate transport via ABC system (HEXSabc)
   ATP [cytosol] + H2O [cytosol] + hexanesulfonate [extracellular space] -> ADP [cytosol] + H+ [cytosol] + hexanesulfonate [cytosol] + phosphate [cytosol]
   Genes: g.2775.peg.1107 and g.2775.peg.1413 and g.2775.peg.1217
   MetaNetX MNXR79916

73. Hydroxymethylpyrimidine transport via ABC (HMPyrABC)
   4-Amino-5-hydroxymethyl-2-methylpyrimidine [extracellular space] + ATP [cytosol] + H2O [cytosol] -> 4-Amino-5-hydroxymethyl-2-methylpyrimidine [cytosol] + ADP [cytosol] + H+ [cytosol] + phosphate [cytosol]
   Genes: 649754.3.1596_26.peg or 649754.3.1597_29.peg or 649754.3.1598_28.peg

74. Hypoxanthine Transport (HYXNt)
   Hypoxanthine [extracellular space] <-> Hypoxanthine [cytosol]
   Genes: g.2775.peg.2069
   MetaNetX MNXR100749

75. L-isoleucine reversible transport via proton symport (ILEt2r)
   H+ [extracellular space] + L-isoleucine [extracellular space] <-> H+ [cytosol] + L-isoleucine [cytosol]
   Genes: g.2775.peg.1378
   MetaNetX MNXR3095

76. Transport of L-Isoleucine  via Sodium Symport (ILEt4)
   L-isoleucine [extracellular space] + Sodium [extracellular space] -> L-isoleucine [cytosol] + Sodium [cytosol]
   Genes: 649754.3.2209_27.peg
   MetaNetX MNXR100823

77. Transport of Inositol via Proton Symport (INSTt2r), EC 2.6.1.42
   H+ [extracellular space] + myo-inositol [extracellular space] <-> H+ [cytosol] + myo-inositol [cytosol]
   Genes: g.2775.peg.1195
   MetaNetX MNXR3112

78. isethionate transport via ABC system (ISETACabc)
   ATP [cytosol] + H2O [cytosol] + Isethionic acid [extracellular space] -> ADP [cytosol] + H+ [cytosol] + Isethionic acid [cytosol] + phosphate [cytosol]
   Genes: g.2775.peg.1107 and g.2775.peg.1413 and g.2775.peg.1217
   MetaNetX MNXR3136

79. L-cysteate transport via ABC system (LCYSTabc)
   L-cysteate(1-) [extracellular space] + ATP [cytosol] + H2O [cytosol] -> L-cysteate(1-) [cytosol] + ADP [cytosol] + H+ [cytosol] + phosphate [cytosol]
   Genes: g.2775.peg.1107 and g.2775.peg.1413 and g.2775.peg.1217
   MetaNetX MNXR27800

80. L-leucine reversible transport via proton symport (LEUt2r)
   H+ [extracellular space] + L-leucine [extracellular space] <-> H+ [cytosol] + L-leucine [cytosol]
   Genes: g.2775.peg.1378
   MetaNetX MNXR3223

81. Transport of L-Leucine via Sodium Symport (LEUt4)
   L-leucine [extracellular space] + Sodium [extracellular space] -> L-leucine [cytosol] + Sodium [cytosol]
   Genes: 649754.3.2209_27.peg
   MetaNetX MNXR101056

82. L-Lactate Reversible Transport via Proton Symport (L_LACt2r)
   H+ [extracellular space] + L-lactate [extracellular space] <-> H+ [cytosol] + L-lactate [cytosol]
   Genes: g.2775.peg.860
   MetaNetX MNXR101277

83. maltohexaose transport via ABC system (MALTHXabc)
   ATP [cytosol] + H2O [cytosol] + Maltohexaose [extracellular space] -> ADP [cytosol] + H+ [cytosol] + Maltohexaose [cytosol] + phosphate [cytosol]
   Genes: g.2775.peg.1643 or g.2775.peg.1281 or g.2775.peg.1800 or g.2775.peg.1956
   MetaNetX MNXR55687

84. Maltotriose transport via ABC system (MALTTRabc), EC 3.6.3
   ATP [cytosol] + H2O [cytosol] + maltotriose [extracellular space] -> ADP [cytosol] + H+ [cytosol] + maltotriose [cytosol] + phosphate [cytosol]
   Genes: g.2775.peg.1800 and g.2775.peg.1956 and g.2775.peg.1643 and g.2775.peg.1281
   MetaNetX MNXR55689

85. maltose transport via ABC system (MALTabc), EC 3.6.3.19
   ATP [cytosol] + H2O [cytosol] + Maltose [extracellular space] -> ADP [cytosol] + H+ [cytosol] + Maltose [cytosol] + phosphate [cytosol]
   Genes: g.2775.peg.1800 or (g.2775.peg.1643 and g.2775.peg.1281 and g.2775.peg.1956)
   MetaNetX MNXR3403

86. maltose transport via PEP:Pyr PTS (MALTpts)
   Maltose [extracellular space] + Phosphoenolpyruvate [cytosol] -> Maltose 6-phosphate [cytosol] + Pyruvate [cytosol]
   Genes: unknown genes and g.2775.peg.1511 and g.2775.peg.1954
   MetaNetX MNXR3404

87. D-mannose transport via PEP:Pyr PTS (MANpts)
   D-Mannose [extracellular space] + Phosphoenolpyruvate [cytosol] -> D-Mannose 6-phosphate [cytosol] + Pyruvate [cytosol]
   Genes: g.2775.peg.1121 and g.2775.peg.1121 and g.2775.peg.1511 and g.2775.peg.1121 and g.2775.peg.1954
   MetaNetX MNXR3429

88. L-methionyl-L-alanine transport via ABC system (METALAabc)
   ATP [cytosol] + H2O [cytosol] + L-methionyl-L-alanine [extracellular space] -> ADP [cytosol] + H+ [cytosol] + L-methionyl-L-alanine [cytosol] + phosphate [cytosol]
   Genes: g.2775.peg.1938 or g.2775.peg.1137
   MetaNetX MNXR79907

89. D-methionine transport via ABC system (METDabc)
   ATP [cytosol] + H2O [cytosol] + D-Methionine [extracellular space] -> ADP [cytosol] + H+ [cytosol] + D-Methionine [cytosol] + phosphate [cytosol]
   Genes: unknown gene and (g.2775.peg.60 or g.2775.peg.1499) and (g.2775.peg.646 or g.2775.peg.1111)
   MetaNetX MNXR3489

90. L-methionine S-oxide transport via ABC system (METSOX1abc)
   ATP [cytosol] + H2O [cytosol] + L-Methionine Sulfoxide [extracellular space] -> ADP [cytosol] + H+ [cytosol] + L-Methionine Sulfoxide [cytosol] + phosphate [cytosol]
   Genes: (g.2775.peg.1499 or g.2775.peg.60) and (g.2775.peg.646 or g.2775.peg.1111) and unknown gene
   MetaNetX MNXR3496

91. L-methionine R-oxide transport via ABC system (METSOX2abc)
   ATP [cytosol] + H2O [cytosol] + L-methionine-R-sulfoxide [extracellular space] -> ADP [cytosol] + H+ [cytosol] + L-methionine-R-sulfoxide [cytosol] + phosphate [cytosol]
   Genes: unknown gene and (g.2775.peg.1111 or g.2775.peg.646) and (g.2775.peg.1499 or g.2775.peg.60)
   MetaNetX MNXR27805

92. L-methionine transport via ABC system (METabc)
   ATP [cytosol] + H2O [cytosol] + L-methionine [extracellular space] -> ADP [cytosol] + H+ [cytosol] + L-methionine [cytosol] + phosphate [cytosol]
   Genes: 649754.3.1010_23.peg or 649754.3.1455_24.peg or 649754.3.1456_23.peg or 649754.3.1457_25.peg or 649754.3.2430_25.peg or 649754.3.2431_23.peg or 649754.3.2432_24.peg
   MetaNetX MNXR3503

93. Menaquinone Secretion/ Uptake (Menaquinone 8) (MK8t)
   Menaquinone 8 [cytosol] <-> Menaquinone 8 [extracellular space]

94. mannitol transport via PEP:Pyr PTS (MNLpts)
   D-Mannitol [extracellular space] + Phosphoenolpyruvate [cytosol] -> D-Mannitol 1-phosphate [cytosol] + Pyruvate [cytosol]
   Genes: unknown gene and g.2775.peg.1954 and unknown gene and g.2775.peg.1511 and unknown gene
   MetaNetX MNXR38088

95. manganese transport via ABC system (MNabc), EC 3.6.3.35
   ATP [cytosol] + H2O [cytosol] + Mn2+ [extracellular space] -> ADP [cytosol] + H+ [cytosol] + Mn2+ [cytosol] + phosphate [cytosol]
   Genes: unknown gene and g.2775.peg.2282 and g.2775.peg.2330 and g.2775.peg.2451
   MetaNetX MNXR19986

96. MOPS transport via ABC system (MOPSabc)
   ATP [cytosol] + H2O [cytosol] + 3-(n-Morpholino)Propanesulfonic Acid [extracellular space] -> ADP [cytosol] + H+ [cytosol] + 3-(n-Morpholino)Propanesulfonic Acid [cytosol] + phosphate [cytosol]
   Genes: g.2775.peg.1107 and g.2775.peg.1413 and g.2775.peg.1217
   MetaNetX MNXR79918

97. methanesulfonate transport via ABC system (periplasm) (MSO3abc)
   ATP [cytosol] + H2O [cytosol] + methanesulfonate [extracellular space] -> ADP [cytosol] + H+ [cytosol] + methanesulfonate [cytosol] + phosphate [cytosol]
   Genes: g.2775.peg.1217 and g.2775.peg.1413 and g.2775.peg.1107
   MetaNetX MNXR3635

98. Sodium Proton Antiporter (H:Na Is 1:1) (NAt3_1)
   H+ [extracellular space] + Sodium [cytosol] <-> H+ [cytosol] + Sodium [extracellular space]
   Genes: (g.2775.peg.1048 or g.2775.peg.1529) or (unknown gene and (g.2775.peg.1048 or g.2775.peg.1529))
   MetaNetX MNXR101803

99. Transport of Ammonium ion (NH4tb), EC 3.2.1.18
   Ammonium [extracellular space] <-> Ammonium [cytosol]
   MetaNetX MNXR82602

100. O2 Transport (Diffusion) (O2t)
   O2 [extracellular space] <-> O2 [cytosol]
   MetaNetX MNXR102090

101. Fatty Acid Transport via Diffusion (OCDCAtr)
   octadecanoate (n-C18:0) [extracellular space] <-> octadecanoate (n-C18:0) [cytosol]
   MetaNetX MNXR3942

102. Oxalate secretion by diffusion (OXAte)
   oxalate(2-) [cytosol] -> oxalate(2-) [extracellular space]

103. L-phenylalanine reversible transport via proton symport (PHEt2r)
   H+ [extracellular space] + L-phenylalanine [extracellular space] <-> H+ [cytosol] + L-phenylalanine [cytosol]
   MetaNetX MNXR29122

104. phosphate transport via ABC system (PIabc), EC 3.6.3.27
   ATP [cytosol] + H2O [cytosol] + phosphate [extracellular space] -> ADP [cytosol] + H+ [cytosol] + 2 phosphate [cytosol]
   Genes: g.2775.peg.364 and g.2775.peg.954 and g.2775.peg.417 and g.2775.peg.619
   MetaNetX MNXR4293

105. Pantothenate sodium symporter (PNTOt4)
   Sodium [extracellular space] + (R)-Pantothenate [extracellular space] -> Sodium [cytosol] + (R)-Pantothenate [cytosol]
   Genes: 649754.3.1850.peg
   MetaNetX MNXR103054

106. Transport of Proline via Pat4 (PROPAT4te)
   L-proline [extracellular space] <-> L-proline [cytosol]
   Genes: g.2775.peg.1152 or g.2775.peg.2264
   MetaNetX MNXR4457

107. L-proline transport via ABC system (PROabc)
   ATP [cytosol] + H2O [cytosol] + L-proline [extracellular space] -> ADP [cytosol] + H+ [cytosol] + phosphate [cytosol] + L-proline [cytosol]
   Genes: (g.2775.peg.1450 or g.2775.peg.2393) or g.2775.peg.2015
   MetaNetX MNXR4453

108. L proline transport in via proton symport (PROt2)
   H+ [extracellular space] + L-proline [extracellular space] -> H+ [cytosol] + L-proline [cytosol]
   Genes: g.2775.peg.1152 or g.2775.peg.2264

109. Pyridoxamine transport via ECF transporter (PYDAMabc)
   ATP [cytosol] + H2O [cytosol] + Pyridoxamine [extracellular space] -> ADP [cytosol] + H+ [cytosol] + phosphate [cytosol] + Pyridoxamine [cytosol]

110. Pyridoxine transport via ECF transporter (PYDXNabc)
   ATP [cytosol] + H2O [cytosol] + Pyridoxine [extracellular space] -> ADP [cytosol] + H+ [cytosol] + phosphate [cytosol] + Pyridoxine [cytosol]

111. Pyridoxal transport via ECF transporter (PYDXabc)
   ATP [cytosol] + H2O [cytosol] + Pyridoxal [extracellular space] -> ADP [cytosol] + H+ [cytosol] + phosphate [cytosol] + Pyridoxal [cytosol]

112. Ubiquinone-8 uptake via ABC transporter (Q8abc)
   ATP [cytosol] + H2O [cytosol] + Ubiquinone-8 [extracellular space] -> ADP [cytosol] + H+ [cytosol] + phosphate [cytosol] + Ubiquinone-8 [cytosol]

113. salicin transport via PEP:Pyr PTS (SALCpts)
   Phosphoenolpyruvate [cytosol] + Salicin [extracellular space] -> Pyruvate [cytosol] + Salicin 6-phosphate [cytosol]
   Genes: unknown genes and g.2775.peg.1954 and unknown gene and g.2775.peg.1511
   MetaNetX MNXR55898

114. D sorbitol transport via PEPPyr PTS (SBTpts)
   Phosphoenolpyruvate [cytosol] + D-glucitol [extracellular space] -> Pyruvate [cytosol] + D-Sorbitol 6-phosphate [cytosol]
   Genes: unknown genes and g.2775.peg.1511 and g.2775.peg.1954
   MetaNetX MNXR4785

115. sulfate transport in via proton symport (SO4t2)
   H+ [extracellular space] + sulfate [extracellular space] <-> H+ [cytosol] + sulfate [cytosol]
   Genes: g.2775.peg.418 or g.2775.peg.2159
   MetaNetX MNXR4870

116. Dopamine transport out via proton symport (SRTNt2)
   H+ [cytosol] + Serotonin [cytosol] -> H+ [extracellular space] + Serotonin [extracellular space]

117. succinate transport via proton symport (SUCCt2r)
   H+ [extracellular space] + Succinate [extracellular space] <-> H+ [cytosol] + Succinate [cytosol]
   MetaNetX MNXR4949

118. sucrose transport via PEP:Pyr PTS (SUCpts), EC 2.7.1.69
   Phosphoenolpyruvate [cytosol] + Sucrose [extracellular space] -> Pyruvate [cytosol] + Sucrose 6-phosphate [cytosol]
   Genes: g.2775.peg.1954 and unknown gene and g.2775.peg.1511 and unknown gene
   MetaNetX MNXR4963

119. sulfoacetate transport via ABC system (SULFACabc)
   ATP [cytosol] + H2O [cytosol] + sulfoacetate [extracellular space] -> ADP [cytosol] + H+ [cytosol] + phosphate [cytosol] + sulfoacetate [cytosol]
   Genes: g.2775.peg.1217 and g.2775.peg.1413 and g.2775.peg.1107
   MetaNetX MNXR4964

120. sulfate transport via ABC system (SULabc), EC 3.6.3.25
   ATP [cytosol] + H2O [cytosol] + sulfate [extracellular space] -> ADP [cytosol] + H+ [cytosol] + phosphate [cytosol] + sulfate [cytosol]
   Genes: g.2775.peg.537
   MetaNetX MNXR4968

121. taurine transport via ABC system (TAURabc), EC 3.6.3.36
   ATP [cytosol] + H2O [cytosol] + Taurine [extracellular space] -> ADP [cytosol] + H+ [cytosol] + phosphate [cytosol] + Taurine [cytosol]
   Genes: g.2775.peg.1107 and g.2775.peg.1217 and g.2775.peg.1413
   MetaNetX MNXR4988

122. thiamine transport via ABC system (THMabc)
   ATP [cytosol] + H2O [cytosol] + Thiamin [extracellular space] -> ADP [cytosol] + H+ [cytosol] + phosphate [cytosol] + Thiamin [cytosol]
   Genes: unknown gene and g.2775.peg.718 and g.2775.peg.211
   MetaNetX MNXR5051

123. trehalose transport via PEP:Pyr PTS (TREpts), EC 2.7.1.69
   Phosphoenolpyruvate [cytosol] + Trehalose [extracellular space] -> Pyruvate [cytosol] + alpha,alpha-Trehalose 6-phosphate [cytosol]
   Genes: unknown gene and g.2775.peg.1954 and g.2775.peg.1511 and unknown gene
   MetaNetX MNXR5126

124. Tryptamine transport out via proton symport (TRYPTAt2)
   H+ [cytosol] + Tryptamine [cytosol] -> H+ [extracellular space] + Tryptamine [extracellular space]

125. L-valine reversible transport via proton symport (VALt2r)
   H+ [extracellular space] + L-valine [extracellular space] <-> H+ [cytosol] + L-valine [cytosol]
   Genes: g.2775.peg.1378
   MetaNetX MNXR5323

126. L-Valine Transport in via Sodium Symport (VALt4)
   Sodium [extracellular space] + L-valine [extracellular space] -> Sodium [cytosol] + L-valine [cytosol]
   Genes: 649754.3.2209_27.peg
   MetaNetX MNXR105189

127. Major Facilitator (Mfs) Tcdb:2.A.18.6.3 (r1144)
   L-glutamate [extracellular space] + Sodium [extracellular space] -> L-glutamate [cytosol] + Sodium [cytosol]
   Genes: g.2775.peg.185

128. Major Facilitator(MFS) TCDB:2.A.1.14.6 (r2137)
   Chloride [extracellular space] <-> Chloride [cytosol]
   MetaNetX MNXR1218

129. Major Facilitator (Mfs) Tcdb:2.A.18.8.1 (r2471)
   H+ [extracellular space] + L-serine [extracellular space] -> H+ [cytosol] + L-serine [cytosol]
   Genes: g.2775.peg.552

130. Major Facilitator (Mfs) Tcdb:2.A.1.44.1 (r2526)
   L-serine [extracellular space] <-> L-serine [cytosol]
   Genes: 649754.3.2267_11.peg or 649754.3.326_11.peg
   MetaNetX MNXR104354

131. magnesium transport via ABC system (MG2abc), EC 3.6.3.2
   ATP [cytosol] + H2O [cytosol] + magnesium [extracellular space] -> ADP [cytosol] + H+ [cytosol] + magnesium [cytosol] + phosphate [cytosol]
   MetaNetX MNXR3513

132. magnesium transport in/out via permease (no H+) (MGt5)
   magnesium [cytosol] <-> magnesium [extracellular space]
   Genes: g.2775.peg.1477
   MetaNetX MNXR3516

133. nitrite transport in via proton symport, reversible (NO2t2r)
   H+ [extracellular space] + Nitrite [extracellular space] <-> H+ [cytosol] + Nitrite [cytosol]
   Genes: g.2775.peg.720
   MetaNetX MNXR101984

134. nitrate transport in via nitrite antiport (NO3t7)
   Nitrite [cytosol] + Nitrate [extracellular space] -> Nitrite [extracellular space] + Nitrate [cytosol]
   Genes: 649754.3.1880_11.peg

135. propionate transport in via proton symport irreversible (PPAt2i)
   H+ [extracellular space] + Propionate [extracellular space] -> H+ [cytosol] + Propionate [cytosol]

136. Propionate transport via proton symport reversible (PPAt2r)
   H+ [cytosol] + Propionate [cytosol] <-> H+ [extracellular space] + Propionate [extracellular space]

137. D-ribose transport out via ABC system (RIBABCte)
   ATP [cytosol] + H2O [cytosol] + D-ribose [cytosol] -> ADP [cytosol] + H+ [cytosol] + phosphate [cytosol] + D-ribose [extracellular space]
   Genes: unknown gene and g.2775.peg.1095 and g.2775.peg.1447 and g.2775.peg.1249
   MetaNetX MNXR69860

138. D-ribose transport via ABC system (RIBabc), EC 3.6.3.17
   ATP [cytosol] + H2O [cytosol] + D-ribose [extracellular space] -> ADP [cytosol] + H+ [cytosol] + phosphate [cytosol] + D-ribose [cytosol]
   Genes: unknown gene and g.2775.peg.1249 and g.2775.peg.1447 and g.2775.peg.1095
   MetaNetX MNXR69860

Genes: g.2775.peg.1905, g.2775.peg.1851, g.2775.peg.133, g.2775.peg.1954, g.2775.peg.1511, g.2775.peg.868, g.2775.peg.1938, g.2775.peg.1137, 649754.3.1072.peg, g.2775.peg.804, g.2775.peg.1429, g.2775.peg.1062, 649754.3.202_17.peg, 649754.3.203_18.peg, 649754.3.204_16.peg, g.2775.peg.1413, g.2775.peg.1217, g.2775.peg.1107, g.2775.peg.1261, g.2775.peg.1171, g.2775.peg.2287, g.2775.peg.1222, g.2775.peg.1722, g.2775.peg.1667, g.2775.peg.1477, g.2775.peg.552, g.2775.peg.2067, g.2775.peg.1447, g.2775.peg.1249, g.2775.peg.1095, g.2775.peg.720, g.2775.peg.1392, g.2775.peg.1903, g.2775.peg.1298, g.2775.peg.292, g.2775.peg.185, g.2775.peg.1450, g.2775.peg.2393, g.2775.peg.2015, g.2775.peg.2431, 649754.3.1072_7.peg, 649754.3.1596_26.peg, 649754.3.1597_29.peg, 649754.3.1598_28.peg, g.2775.peg.2069, g.2775.peg.1378, 649754.3.2209_27.peg, g.2775.peg.1195, g.2775.peg.860, g.2775.peg.1643, g.2775.peg.1281, g.2775.peg.1800, g.2775.peg.1956, g.2775.peg.1121, g.2775.peg.60, g.2775.peg.1499, g.2775.peg.646, g.2775.peg.1111, 649754.3.1010_23.peg, 649754.3.1455_24.peg, 649754.3.1456_23.peg, 649754.3.1457_25.peg, 649754.3.2430_25.peg, 649754.3.2431_23.peg, 649754.3.2432_24.peg, g.2775.peg.2282, g.2775.peg.2330, g.2775.peg.2451, g.2775.peg.1048, g.2775.peg.1529, 649754.3.1880_11.peg, g.2775.peg.364, g.2775.peg.954, g.2775.peg.417, g.2775.peg.619, 649754.3.1850.peg, g.2775.peg.1152, g.2775.peg.2264, g.2775.peg.418, g.2775.peg.2159, g.2775.peg.537, g.2775.peg.718, g.2775.peg.211, g.2775.peg.704, g.2775.peg.662, g.2775.peg.601, g.2775.peg.2358, 649754.3.2267_11.peg, 649754.3.326_11.peg